Methionine biosynthesis in Bacillus anthracis Ames

Genome GCF_000007845.1 (Bacilli); 9 of 10 orthologous groups present.

- ThrA, Homoserine dehydrogenase (COG0460; EC 1.1.1.3): BA_RS09520 (WP_001066836.1, 431 aa), BA_RS12480 (WP_000695924.1, 347 aa), BA_RS26635 (WP_000659096.1, 417 aa)
  (1) L-homoserine + NAD(+) = L-aspartate 4-semialdehyde + NADH + H(+). (2) L-homoserine + NADP(+) = L-aspartate 4-semialdehyde + NADPH + H(+)
- MetA, Homoserine O-succinyltransferase (COG1897; EC 2.3.1.46): BA_RS26640 (WP_001121524.1, 301 aa)
  L-homoserine + succinyl-CoA = O-succinyl-L-homoserine + CoA
- MetC, Cystathionine gamma-synthase (COG0626; EC 2.5.1.48): BA_RS21065 (WP_000103893.1, 370 aa), BA_RS21070 (WP_000122276.1, 387 aa), BA_RS21625 (WP_001201913.1, 377 aa), BA_RS23040 (WP_000726588.1, 391 aa)
  O-succinyl-L-homoserine + L-cysteine = L,L-cystathionine + succinate + H(+)
- MET2, Homoserine O-acetyltransferase (COG2021; EC 2.3.1.31): BA_RS23415 (WP_001167614.1, 374 aa)
  L-homoserine + acetyl-CoA = O-acetyl-L-homoserine + CoA
- MET17, O-acetylhomoserine sulfhydrylase (COG2873; EC 2.5.1.49): BA_RS26645 (WP_000504765.1, 432 aa)
  O-acetyl-L-homoserine + methanethiol = L-methionine + acetate + H(+)
- MetE, Methionine synthase II (cobalamin-independent) (COG0620; EC 2.1.1.14): BA_RS19815 (WP_001007635.1, 762 aa)
  5-methyltetrahydropteroyltri-L-glutamate + L-homocysteine = tetrahydropteroyltri-L-glutamate + L-methionine
- MetH1, Methionine synthase I (cobalamin-dependent), methyltransferase domain (COG0646; EC 2.1.1.13): BA_RS21055 (WP_000271582.1, 1132 aa), BA_RS21060 (WP_000770331.1, 610 aa)
  (6S)-5-methyl-5,6,7,8-tetrahydrofolate + L-homocysteine = (6S)-5,6,7,8-tetrahydrofolate + L-methionine
- MetH2, Methionine synthase I, cobalamin-binding domain (COG1410; EC 2.1.1.13): BA_RS21055 (WP_000271582.1, 1132 aa)
  (6S)-5-methyl-5,6,7,8-tetrahydrofolate + L-homocysteine = (6S)-5,6,7,8-tetrahydrofolate + L-methionine
- MetK, S-adenosylmethionine synthetase (COG0192; EC 2.5.1.6): BA_RS23580 (WP_000163125.1, 399 aa)
  L-methionine + ATP + H2O = S-adenosyl-L-methionine + phosphate + diphosphate
Not found in this genome: MetK2 (COG1812)
